# Carbohydrate metabolism > starch metabolism > degradation > dephosphorylation

Organism: Oropetium thomaeum
Source: MapMan bin assignment (PLAZA 5.0)

Carbohydrate metabolism > starch metabolism > degradation > dephosphorylation > phosphoglucan phosphatase (SEX4) (1):
Ot_Chr4_g21309

Carbohydrate metabolism > starch metabolism > degradation > dephosphorylation > phosphoglucan phosphatase (LSF2) (1):
Ot_Chr4_g01288

Carbohydrate metabolism > starch metabolism > degradation > dephosphorylation > alpha-amylase-binding scaffold protein (LSF1) (1):
Ot_Chr9_g02407

Identifier: 3.2.3.2
Parent bin: Carbohydrate metabolism > starch metabolism > degradation
Child terms with annotated genes: Carbohydrate metabolism > starch metabolism > degradation > dephosphorylation > phosphoglucan phosphatase (SEX4) (1); Carbohydrate metabolism > starch metabolism > degradation > dephosphorylation > phosphoglucan phosphatase (LSF2) (1); Carbohydrate metabolism > starch metabolism > degradation > dephosphorylation > alpha-amylase-binding scaffold protein (LSF1) (1)
